Organism: Spiribacter salilacus. Proteins placed by automatic annotation (unreviewed entries).

Member: trehalose-phosphatase (EC 3.1.3.12). Genes: otsB (GH984_09605, A0A6N7R1N8)
  alpha,alpha-trehalose 6-phosphate + H2O = alpha,alpha-trehalose + phosphate [RHEA:23420]

Pathway: trehalose biosynthesis (glycan biosynthesis) in Spiribacter salilacus.
